Inositol phosphate metabolism in Candida glabrata (strain ATCC 2001 / CBS 138 / JCM 3761 / NBRC 0622 / NRRL Y-65)
Subsystem of Path2Models BMID000000141266, a genome-scale metabolic model of Candida glabrata (strain ATCC 2001 / CBS 138 / JCM 3761 / NBRC 0622 / NRRL Y-65). It holds 15 reactions and 12 genes.
The model assigns no subsystems; reactions are grouped by the KEGG pathway of their KEGG reaction, so a group may be only a fragment of its pathway. Arrows are two-way because the pipeline did not curate directions.

reaction | equation | compartment | EC | gene rule | PMID
D-glyceraldehyde-3-phosphate aldose-ketose-isomerase | glycerone phosphate ⇌ D-glyceraldehyde 3-phosphate | intracellular | 5.3.1.1 | CAGL0H08327g | -
D-myo-Inositol 1,3,4,5-tetrakisphosphate 5-phosphohydrolase | H2O + 1D-myo-inositol 1,3,4,5-tetrakisphosphate(8-) ⇌ 1D-myo-inositol 1,3,4-trisphosphate(6-) + phosphate | intracellular | 3.1.3.56 | CAGL0C05269g | -
1D-myo-inositol-3-phosphate lyase (isomerizing) | beta-D-glucose 6-phosphate(2-) ⇌ 1D-myo-inositol 3-phosphate(2-) | intracellular | 5.5.1.4 | CAGL0I06050g | -
1D-myo-Inositol 3-phosphate phosphohydrolase | H2O + 1D-myo-inositol 3-phosphate(2-) ⇌ myo-inositol + phosphate | intracellular | 3.1.3.25 | CAGL0H01089g or CAGL0J00319g | -
1D-myo-Inositol 4-phosphate phosphohydrolase | H2O + 1D-myo-inositol 4-phosphate(2-) ⇌ myo-inositol + phosphate | intracellular | 3.1.3.25 | CAGL0H01089g or CAGL0J00319g | -
1D-myo-Inositol 1-phosphate phosphohydrolase | H2O + 1D-myo-inositol 1-phosphate(2-) ⇌ myo-inositol + phosphate | intracellular | 3.1.3.25 | CAGL0H01089g or CAGL0J00319g | -
CDP-diacylglycerol:myo-inositol 3-phosphatidyltransferase | H(+) + CMP + a 1-phosphatidyl-1D-myo-inositol ⇌ myo-inositol + a CDP-diacylglycerol | intracellular | 2.7.8.11 | CAGL0G03157g | -
ATP:1-phosphatidyl-1D-myo-inositol-4-phosphate 5-phosphotransferase | H(+) + 1-phosphatidyl-1D-myo-inositol 3,4-bisphosphate + ADP ⇌ 1-phosphatidyl-1D-myo-inositol 4-phosphate + ATP | intracellular | 2.7.1.154, 2.7.1.68 | CAGL0F05335g | -
ATP:1-Phosphatidyl-1D-myo-inositol 4-phosphotransferase | H(+) + 1-phosphatidyl-1D-myo-inositol 4-phosphate + ADP ⇌ ATP + a 1-phosphatidyl-1D-myo-inositol | intracellular | 2.7.1.67 | CAGL0D06446g or CAGL0J08140g | -
ATP:1-phosphatidyl-1D-myo-inositol 3-phosphotransferase | H(+) + 1-phosphatidyl-1D-myo-inositol 5-phosphate(3-) + ADP ⇌ ATP + a 1-phosphatidyl-1D-myo-inositol | intracellular | 2.7.1.137 | CAGL0G08360g | -
1-Phosphatidyl-1D-myo-inositol 3-phosphate 3-phosphohydrolase | H2O + 1-phosphatidyl-1D-myo-inositol 5-phosphate(3-) ⇌ a 1-phosphatidyl-1D-myo-inositol + phosphate | intracellular | 3.1.3.-, 3.1.3.64 | CAGL0G08360g | -
Phosphatidyl-myo-inositol-4,5-bisphosphate 4-phosphohydrolase | H2O + 1-phosphatidyl-1D-myo-inositol 3,4-bisphosphate ⇌ 1-phosphatidyl-1D-myo-inositol 4-phosphate + phosphate | intracellular | 3.1.3.36, 3.1.3.64 | CAGL0F05335g | -
1-Phosphatidyl-1D-myo-inositol-4,5-bisphosphate inositoltrisphosphohydrolase | H2O + 1-phosphatidyl-1D-myo-inositol 3,4-bisphosphate ⇌ H(+) + 1D-myo-inositol 1,4,5-trisphosphate + 1,2-diacyl-sn-glycerol | intracellular | 3.1.4.11 | CAGL0A01177g | -
D-myo-Inositol-1,4,5-trisphosphate 5-phosphohydrolase | H2O + 1D-myo-inositol 1,4,5-trisphosphate ⇌ 1D-myo-inositol 1,4-bisphosphate(4-) + phosphate | intracellular | 3.1.3.56 | CAGL0C05269g | -
ATP:1-phosphatidyl-1D-myo-inositol-3-phosphate 5-phosphotransferase | H(+) + ADP + 1-phosphatidyl-1D-myo-inositol 3,5-bisphosphate ⇌ ATP + 1-phosphatidyl-1D-myo-inositol 5-phosphate(3-) | intracellular | 2.7.1.150 | CAGL0K10384g | -

Genes: CAGL0H08327g, CAGL0C05269g, CAGL0I06050g, CAGL0H01089g, CAGL0J00319g, CAGL0D06446g, CAGL0J08140g, CAGL0F05335g, CAGL0G08360g, CAGL0A01177g, CAGL0K10384g, CAGL0G03157g